Organism: Cnuibacter physcomitrellae. Proteins placed by automatic annotation (unreviewed entries).

Member: 3-hydroxyacyl-CoA dehydrogenase (EC 1.1.1.35). Genes: B5808_09635 (A0A1X9LJU1)
  a (3S)-3-hydroxyacyl-CoA + NAD(+) = a 3-oxoacyl-CoA + NADH + H(+) [RHEA:22432]

Pathway: fatty acid beta-oxidation (lipid metabolism) in Cnuibacter physcomitrellae.
